MapMan bin: External stimuli response > carbon dioxide > sensing and signalling > signal transducer kinase (OST1)
Species: Beta vulgaris
Database: MapMan bin assignment (PLAZA 5.0)
Identifier: 26.2.1.3
Parent bin: External stimuli response > carbon dioxide > sensing and signalling

Genes assigned to this bin (1):
- EL10Ac9g21817
